One subsystem of AGORA2 Aeromonas hydrophila AH10, a genome-scale metabolic model of Aeromonas hydrophila AH10, version 2.01: 182 reactions and 27 genes (part 2 of 2).

reaction | equation | compartment | EC | gene rule | PMID
anteisoheptadecanoyl-CDPdiacylglycerol-serine O-phosphatidyltransferase | CDP-1,2-dianteisoheptadecanoylglycerol (14-methyl-hexadecanoyl, anteiso-C17) + L-serine → CMP + H+ + Phosphatidylserine (14-methyl-hexadecanoyl, anteiso-C17) | cytosol | 2.7.8.8 | Aeromonas_hydrophila_AH10__.RAST.CDS.4368 | -
anteisoheptadecanoyl-phosphatidylserine decarboxylase | H+ + Phosphatidylserine (14-methyl-hexadecanoyl, anteiso-C17) → CO2 + Phosphatidylethanolamine (14-methyl-hexadecanoyl, anteiso-C17) | cytosol | 4.1.1.65 | Aeromonas_hydrophila_AH10__.RAST.CDS.244 or Aeromonas_hydrophila_AH10__.RAST.CDS.875 | -
isotetradecanoyl-glycerol-3-phosphate O-acyltransferase | Glycerol 3-phosphate + H+ + fa1coa,Iso-C14:0 CoA Isotetradecanoyl-CoA → 1-isotetradecanoyl-sn-glycerol 3-phosphate (12-methyl-tridecanoyl, iso-C14) + CoA | cytosol | 2.3.1.15 | Aeromonas_hydrophila_AH10__.RAST.CDS.4470 or (Aeromonas_hydrophila_AH10__.RAST.CDS.2300 and Aeromonas_hydrophila_AH10__.RAST.CDS.486) | -
isotetradecanoyl-1-acylglycerol-3-phosphate O-acyltransferase | 1-isotetradecanoyl-sn-glycerol 3-phosphate (12-methyl-tridecanoyl, iso-C14) + fa1coa,Iso-C14:0 CoA Isotetradecanoyl-CoA → CoA + H+ + 1,2-diisotetradecanoyl-sn-glycerol 3-phosphate (12-methyl-tridecanoyl, iso-C14) | cytosol | 2.3.1.51 | Aeromonas_hydrophila_AH10__.RAST.CDS.590 | -
isotetradecanoyl-phosphatidate cytidylyltransferase | CTP + H+ + 1,2-diisotetradecanoyl-sn-glycerol 3-phosphate (12-methyl-tridecanoyl, iso-C14) → CDP-1,2-diisotetradecanoylglycerol (12-methyl-tridecanoyl, iso-C14) + Diphosphate | cytosol | 2.7.7.41 | Aeromonas_hydrophila_AH10__.RAST.CDS.3484 | -
isotetradecanoyl-CDPdiacylglycerolsn-glycerol-3-phosphate 3-phosphatidyltransferase | CDP-1,2-diisotetradecanoylglycerol (12-methyl-tridecanoyl, iso-C14) + Glycerol 3-phosphate → CMP + H+ + Phosphatidylglycerophosphate (12-methyltridecanoyl, iso-C14) | cytosol | 2.7.8.5 | Aeromonas_hydrophila_AH10__.RAST.CDS.1583 | -
isotetradecanoyl-Phosphatidylglycerophosphate phosphohydrolase | H2O + Phosphatidylglycerophosphate (12-methyltridecanoyl, iso-C14) → Phosphatidylglycerol (12-methyltridecanoyl, iso-C14) + phosphate | cytosol | 3.1.3.27 | Aeromonas_hydrophila_AH10__.RAST.CDS.996 or Aeromonas_hydrophila_AH10__.RAST.CDS.1679 | -
isotetradecanoyl-CDPdiacylglycerol-serine O-phosphatidyltransferase | CDP-1,2-diisotetradecanoylglycerol (12-methyl-tridecanoyl, iso-C14) + L-serine → CMP + H+ + Phosphatidylserine (12-methyl-tridecanoyl, iso-C14) | cytosol | 2.7.8.8 | Aeromonas_hydrophila_AH10__.RAST.CDS.4368 | -
isotetradecanoyl-phosphatidylserine decarboxylase | H+ + Phosphatidylserine (12-methyl-tridecanoyl, iso-C14) → CO2 + Phosphatidylethanolamine (12-methyl-tridecanoyl, iso-C14) | cytosol | 4.1.1.65 | Aeromonas_hydrophila_AH10__.RAST.CDS.875 or Aeromonas_hydrophila_AH10__.RAST.CDS.244 | -
isopentadecanoyl-glycerol-3-phosphate O-acyltransferase | Glycerol 3-phosphate + H+ + fa3coa,Iso-C15:0 CoA Isopentadecanoyl-CoA → 1-isopentadecanoyl-sn-glycerol 3-phosphate (13-methyl-tetradecanoyl, iso-C15) + CoA | cytosol | 2.3.1.15 | Aeromonas_hydrophila_AH10__.RAST.CDS.4470 or (Aeromonas_hydrophila_AH10__.RAST.CDS.486 and Aeromonas_hydrophila_AH10__.RAST.CDS.2300) | -
isopentadecanoyl-1-acylglycerol-3-phosphate O-acyltransferase | 1-isopentadecanoyl-sn-glycerol 3-phosphate (13-methyl-tetradecanoyl, iso-C15) + fa3coa,Iso-C15:0 CoA Isopentadecanoyl-CoA → CoA + H+ + 1,2-diisopentadecanoyl-sn-glycerol 3-phosphate (13-methyl-tetradecanoyl, iso-C15) | cytosol | 2.3.1.51 | Aeromonas_hydrophila_AH10__.RAST.CDS.590 | -
isopentadecanoyl-phosphatidate cytidylyltransferase | CTP + H+ + 1,2-diisopentadecanoyl-sn-glycerol 3-phosphate (13-methyl-tetradecanoyl, iso-C15) → CDP-1,2-diisopentadecanoylglycerol (13-methyl-tetradecanoyl, iso-C15) + Diphosphate | cytosol | 2.7.7.41 | Aeromonas_hydrophila_AH10__.RAST.CDS.3484 | -
isopentadecanoyl-CDPdiacylglycerolsn-glycerol-3-phosphate 3-phosphatidyltransferase | CDP-1,2-diisopentadecanoylglycerol (13-methyl-tetradecanoyl, iso-C15) + Glycerol 3-phosphate → CMP + H+ + Phosphatidylglycerophosphate (13-methyltetradecanoyl, iso-C15) | cytosol | 2.7.8.5 | Aeromonas_hydrophila_AH10__.RAST.CDS.1583 | -
isopentadecanoyl-Phosphatidylglycerophosphate phosphohydrolase | H2O + Phosphatidylglycerophosphate (13-methyltetradecanoyl, iso-C15) → Phosphatidylglycerol (13-methyltetradecanoyl, iso-C15) + phosphate | cytosol | 3.1.3.27 | Aeromonas_hydrophila_AH10__.RAST.CDS.996 or Aeromonas_hydrophila_AH10__.RAST.CDS.1679 | -
isopentadecanoyl-CDPdiacylglycerol-serine O-phosphatidyltransferase | CDP-1,2-diisopentadecanoylglycerol (13-methyl-tetradecanoyl, iso-C15) + L-serine → CMP + H+ + Phosphatidylserine (13-methyl-tetradecanoyl, iso-C15) | cytosol | 2.7.8.8 | Aeromonas_hydrophila_AH10__.RAST.CDS.4368 | -
isopentadecanoyl-phosphatidylserine decarboxylase | H+ + Phosphatidylserine (13-methyl-tetradecanoyl, iso-C15) → CO2 + Phosphatidylethanolamine (13-methyl-tetradecanoyl, iso-C15) | cytosol | 4.1.1.65 | Aeromonas_hydrophila_AH10__.RAST.CDS.875 or Aeromonas_hydrophila_AH10__.RAST.CDS.244 | -
isohexadecanoyl-glycerol-3-phosphate O-acyltransferase | Glycerol 3-phosphate + H+ + fa6coa,Iso-C16:0 CoA Isohexadecanoyl-CoA → 1-isohexadecanoyl-sn-glycerol 3-phosphate (14-methyl-pentadecanoyl, iso-C16) + CoA | cytosol | 2.3.1.15 | Aeromonas_hydrophila_AH10__.RAST.CDS.4470 or (Aeromonas_hydrophila_AH10__.RAST.CDS.486 and Aeromonas_hydrophila_AH10__.RAST.CDS.2300) | -
isohexadecanoyl-1-acylglycerol-3-phosphate O-acyltransferase | 1-isohexadecanoyl-sn-glycerol 3-phosphate (14-methyl-pentadecanoyl, iso-C16) + fa6coa,Iso-C16:0 CoA Isohexadecanoyl-CoA → CoA + H+ + 1,2-diisohexadecanoyl-sn-glycerol 3-phosphate (14-methyl-pentadecanoyl, iso-C16) | cytosol | 2.3.1.51 | Aeromonas_hydrophila_AH10__.RAST.CDS.590 | -
isohexadecanoyl-phosphatidate cytidylyltransferase | CTP + H+ + 1,2-diisohexadecanoyl-sn-glycerol 3-phosphate (14-methyl-pentadecanoyl, iso-C16) → CDP-1,2-diisohexadecanoylglycerol (14-methyl-pentadecanoyl, iso-C16) + Diphosphate | cytosol | 2.7.7.41 | Aeromonas_hydrophila_AH10__.RAST.CDS.3484 | -
isohexadecanoyl-CDPdiacylglycerolsn-glycerol-3-phosphate 3-phosphatidyltransferase | CDP-1,2-diisohexadecanoylglycerol (14-methyl-pentadecanoyl, iso-C16) + Glycerol 3-phosphate → CMP + H+ + Phosphatidylglycerophosphate (14-methylpentadecanoyl, iso-C16) | cytosol | 2.7.8.5 | Aeromonas_hydrophila_AH10__.RAST.CDS.1583 | -
isohexadecanoyl-Phosphatidylglycerophosphate phosphohydrolase | H2O + Phosphatidylglycerophosphate (14-methylpentadecanoyl, iso-C16) → Phosphatidylglycerol (14-methylpentadecanoyl, iso-C16) + phosphate | cytosol | 3.1.3.27 | Aeromonas_hydrophila_AH10__.RAST.CDS.996 or Aeromonas_hydrophila_AH10__.RAST.CDS.1679 | -
isohexadecanoyl-CDPdiacylglycerol-serine O-phosphatidyltransferase | CDP-1,2-diisohexadecanoylglycerol (14-methyl-pentadecanoyl, iso-C16) + L-serine → CMP + H+ + Phosphatidylserine (14-methyl-pentadecanoyl, iso-C16) | cytosol | 2.7.8.8 | Aeromonas_hydrophila_AH10__.RAST.CDS.4368 | -
isohexadecanoyl-phosphatidylserine decarboxylase | H+ + Phosphatidylserine (14-methyl-pentadecanoyl, iso-C16) → CO2 + Phosphatidylethanolamine (14-methyl-pentadecanoyl, iso-C16) | cytosol | 4.1.1.65 | Aeromonas_hydrophila_AH10__.RAST.CDS.875 or Aeromonas_hydrophila_AH10__.RAST.CDS.244 | -
isoheptadecanoyl-glycerol-3-phosphate O-acyltransferase | Glycerol 3-phosphate + fa11coa, Iso-C17:0 CoA Isoheptadecanoyl-CoA → 1-isoheptadecanoyl-sn-glycerol 3-phosphate (15-methyl-hexadecanoyl, iso-C17) + CoA | cytosol | 2.3.1.15 | Aeromonas_hydrophila_AH10__.RAST.CDS.4470 or (Aeromonas_hydrophila_AH10__.RAST.CDS.2300 and Aeromonas_hydrophila_AH10__.RAST.CDS.486) | -
isoheptadecanoyl-1-acylglycerol-3-phosphate O-acyltransferase | 1-isoheptadecanoyl-sn-glycerol 3-phosphate (15-methyl-hexadecanoyl, iso-C17) + fa11coa, Iso-C17:0 CoA Isoheptadecanoyl-CoA → CoA + 1,2-diisoheptadecanoyl-sn-glycerol 3-phosphate (15-methyl-hexadecanoyl, iso-C17) | cytosol | 2.3.1.51 | Aeromonas_hydrophila_AH10__.RAST.CDS.590 | -
isoheptadecanoyl-phosphatidate cytidylyltransferase | CTP + H+ + 1,2-diisoheptadecanoyl-sn-glycerol 3-phosphate (15-methyl-hexadecanoyl, iso-C17) → CDP-1,2-diisoheptadecanoylglycerol (15-methyl-hexadecanoyl, iso-C17) + Diphosphate | cytosol | 2.7.7.41 | Aeromonas_hydrophila_AH10__.RAST.CDS.3484 | -
isoheptadecanoyl-CDPdiacylglycerolsn-glycerol-3-phosphate 3-phosphatidyltransferase | CDP-1,2-diisoheptadecanoylglycerol (15-methyl-hexadecanoyl, iso-C17) + Glycerol 3-phosphate → CMP + H+ + Phosphatidylglycerophosphate (15-methyl-hexadecanoyl, iso-C17) | cytosol | 2.7.8.5 | Aeromonas_hydrophila_AH10__.RAST.CDS.1583 | -
isoheptadecanoyl-Phosphatidylglycerophosphate phosphohydrolase | H2O + Phosphatidylglycerophosphate (15-methyl-hexadecanoyl, iso-C17) → Phosphatidylglycerol (15-methyl-hexadecanoyl, iso-C17) + phosphate | cytosol | 3.1.3.27 | Aeromonas_hydrophila_AH10__.RAST.CDS.996 or Aeromonas_hydrophila_AH10__.RAST.CDS.1679 | -
isoheptadecanoyl-CDPdiacylglycerol-serine O-phosphatidyltransferase | CDP-1,2-diisoheptadecanoylglycerol (15-methyl-hexadecanoyl, iso-C17) + L-serine → CMP + H+ + Phosphatidylserine (15-methyl-hexadecanoyl, iso-C17) | cytosol | 2.7.8.8 | Aeromonas_hydrophila_AH10__.RAST.CDS.4368 | -
isoheptadecanoyl-phosphatidylserine decarboxylase | H+ + Phosphatidylserine (15-methyl-hexadecanoyl, iso-C17) → CO2 + Phosphatidylethanolamine (15-methyl-hexadecanoyl, iso-C17) | cytosol | 4.1.1.65 | Aeromonas_hydrophila_AH10__.RAST.CDS.875 or Aeromonas_hydrophila_AH10__.RAST.CDS.244 | -
Glycerol-3-Phosphate Dehydrogenase (NAD) | Glycerol 3-phosphate + NAD+ ⇌ Dihydroxyacetone phosphate + H+ + NADH | cytosol | 1.1.1.94 | Aeromonas_hydrophila_AH10__.RAST.CDS.4357 | -
Alkaline Phosphatase | Dihydroxyacetone phosphate + H2O → glycerone + phosphate | cytosol | 3.1.3.1 | Aeromonas_hydrophila_AH10__.RAST.CDS.1562 or Aeromonas_hydrophila_AH10__.RAST.CDS.1563 | -
glycerol-3-phosphate dehydrogenase (NADP) | Glycerol 3-phosphate + NADP+ → Dihydroxyacetone phosphate + H+ + NADPH | cytosol | 1.1.1.94 | Aeromonas_hydrophila_AH10__.RAST.CDS.4357 | -
glycerol-3-phosphate dehydrogenase (ubiquinone-8) | Glycerol 3-phosphate + Ubiquinone-8 → Dihydroxyacetone phosphate + Ubiquinol-8 | cytosol | 1.1.99.5 | Aeromonas_hydrophila_AH10__.RAST.CDS.2954 or (Aeromonas_hydrophila_AH10__.RAST.CDS.2531 and Aeromonas_hydrophila_AH10__.RAST.CDS.2532) | -
glycerol-3-phosphate dehydrogenase (menaquinone-8) | Glycerol 3-phosphate + Menaquinone 8 → Dihydroxyacetone phosphate + Menaquinol 8 | cytosol | 1.1.99.5 | Aeromonas_hydrophila_AH10__.RAST.CDS.2954 or (Aeromonas_hydrophila_AH10__.RAST.CDS.2531 and Aeromonas_hydrophila_AH10__.RAST.CDS.2532) | -
glycerol-3-phosphate dehydrogenase (demethylmenaquinone-8) | 2-Demethylmenaquinone 8 + Glycerol 3-phosphate → 2-Demethylmenaquinol 8 + Dihydroxyacetone phosphate | cytosol | 1.1.99.5 | Aeromonas_hydrophila_AH10__.RAST.CDS.2954 or (Aeromonas_hydrophila_AH10__.RAST.CDS.2532 and Aeromonas_hydrophila_AH10__.RAST.CDS.2531) | -
glycerol 3 phosphate dehydrogenase FAD irreversible | FAD + Glycerol 3-phosphate → Dihydroxyacetone phosphate + FADH2 | cytosol | - | Aeromonas_hydrophila_AH10__.RAST.CDS.2532 or Aeromonas_hydrophila_AH10__.RAST.CDS.2954 or Aeromonas_hydrophila_AH10__.RAST.CDS.2531 | -
Phosphatidylserine syntase (n-C14:0) | CDP-1,2-ditetradecanoylglycerol + L-serine → CMP + H+ + phosphatidylserine (ditetradecanoyl, n-C14:0) | cytosol | 2.7.8.8 | Aeromonas_hydrophila_AH10__.RAST.CDS.4368 | -
Phosphatidylserine decarboxylase (n-C14:0) | H+ + phosphatidylserine (ditetradecanoyl, n-C14:0) → CO2 + phosphatidylethanolamine (ditetradecanoyl, n-C14:0) | cytosol | 4.1.1.65 | Aeromonas_hydrophila_AH10__.RAST.CDS.244 or Aeromonas_hydrophila_AH10__.RAST.CDS.875 | -
diacylglycerol kinase (n-C12:0) | 1,2-Diacyl-sn-glycerol (didodecanoyl, n-C12:0) + ATP → ADP + H+ + 1,2-didodecanoyl-sn-glycerol 3-phosphate | cytosol | 2.7.1.107 | Aeromonas_hydrophila_AH10__.RAST.CDS.1623 | -
diacylglycerol kinase (n-C14:0) | 1,2-Diacyl-sn-glycerol (ditetradecanoyl, n-C14:0) + ATP → ADP + H+ + 1,2-ditetradecanoyl-sn-glycerol 3-phosphate | cytosol | 2.7.1.107 | Aeromonas_hydrophila_AH10__.RAST.CDS.1623 | -
diacylglycerol kinase (n-C14:1) | 1,2-Diacyl-sn-glycerol (ditetradec-7-enoyl, n-C14:1) + ATP → ADP + H+ + 1,2-ditetradec-7-enoyl-sn-glycerol 3-phosphate | cytosol | 2.7.1.107 | Aeromonas_hydrophila_AH10__.RAST.CDS.1623 | -
diacylglycerol kinase (n-C16:0) | 1,2-Diacyl-sn-glycerol (dihexadecanoyl, n-C16:0) + ATP → ADP + H+ + 1,2-dihexadecanoyl-sn-glycerol 3-phosphate | cytosol | 2.7.1.107 | Aeromonas_hydrophila_AH10__.RAST.CDS.1623 | -
diacylglycerol kinase (n-C16:1) | 1,2-Diacyl-sn-glycerol (dihexadec-9-enoyl, n-C16:1) + ATP → ADP + H+ + 1,2-dihexadec-9-enoyl-sn-glycerol 3-phosphate | cytosol | 2.7.1.107 | Aeromonas_hydrophila_AH10__.RAST.CDS.1623 | -
diacylglycerol kinase (n-C18:0) | 1,2-Diacyl-sn-glycerol (dioctadecanoyl, n-C18:0) + ATP → ADP + H+ + 1,2-dioctadecanoyl-sn-glycerol 3-phosphate | cytosol | 2.7.1.107 | Aeromonas_hydrophila_AH10__.RAST.CDS.1623 | -
diacylglycerol kinase (n-C18:1) | 1,2-Diacyl-sn-glycerol (dioctadec-11-enoyl, n-C18:1) + ATP → ADP + H+ + 1,2-dioctadec-11-enoyl-sn-glycerol 3-phosphate | cytosol | 2.7.1.107 | Aeromonas_hydrophila_AH10__.RAST.CDS.1623 | -
Glycerophosphodiester Phosphodiesterase (Glycerophosphocholine) | sn-Glycero-3-phosphocholine + H2O → Choline + Glycerol 3-phosphate + H+ | cytosol | 3.1.4.2, 3.1.4.46 | Aeromonas_hydrophila_AH10__.RAST.CDS.2953 or Aeromonas_hydrophila_AH10__.RAST.CDS.1119 | -
anteisoheptadecanoyl-Diacylglycerol kinase | 1,2-Dianteisoheptadecanoyl-sn-glycerol + ATP → ADP + H+ + 1,2-dianteisoheptadecanoyl-sn-glycerol 3-phosphate (14-methyl-hexadecanoyl, anteiso-C17) | cytosol | 2.7.1.107 | Aeromonas_hydrophila_AH10__.RAST.CDS.1623 | -
anteisopentadecanoyl-Diacylglycerol kinase | 1,2-Dianteisopentadecanoyl-sn-glycerol + ATP → ADP + H+ + 1,2-dianteisopentadecanoyl-sn-glycerol 3-phosphate (12-methyl-tetradecanoyl, anteiso-C15) | cytosol | 2.7.1.107 | Aeromonas_hydrophila_AH10__.RAST.CDS.1623 | -
isoheptadecanoyl-Diacylglycerol kinase | 1,2-Diisoheptadecanoyl-sn-glycerol + ATP → ADP + H+ + 1,2-diisoheptadecanoyl-sn-glycerol 3-phosphate (15-methyl-hexadecanoyl, iso-C17) | cytosol | 2.7.1.107 | Aeromonas_hydrophila_AH10__.RAST.CDS.1623 | -
isohexadecanoyl-Diacylglycerol kinase | 1,2-Diisohexadecanoyl-sn-glycerol + ATP → ADP + H+ + 1,2-diisohexadecanoyl-sn-glycerol 3-phosphate (14-methyl-pentadecanoyl, iso-C16) | cytosol | 2.7.1.107 | Aeromonas_hydrophila_AH10__.RAST.CDS.1623 | -
isopentadecanoyl-Diacylglycerol kinase | 1,2-Diisopentadecanoyl-sn-glycerol + ATP → ADP + H+ + 1,2-diisopentadecanoyl-sn-glycerol 3-phosphate (13-methyl-tetradecanoyl, iso-C15) | cytosol | 2.7.1.107 | Aeromonas_hydrophila_AH10__.RAST.CDS.1623 | -
isotetradecanoyl-Diacylglycerol kinase | 1,2-Diisotetradecanoyl-sn-glycerol + ATP → ADP + H+ + 1,2-diisotetradecanoyl-sn-glycerol 3-phosphate (12-methyl-tridecanoyl, iso-C14) | cytosol | 2.7.1.107 | Aeromonas_hydrophila_AH10__.RAST.CDS.1623 | -
Lysophospholipase L1 (2-acylglycerophosphoethanolamine, n-C12:0) | 1-Acyl-sn-glycero-3-phosphoethanolamine (n-C12:0) + H2O → laurate + sn-Glycero-3-phosphoethanolamine + H+ | cytosol | 3.1.1.5 | Aeromonas_hydrophila_AH10__.RAST.CDS.74 | -
Glycerophosphodiester phosphodiesterase (Glycerophosphoethanolamine) | sn-Glycero-3-phosphoethanolamine + H2O → Ethanolamine + Glycerol 3-phosphate + H+ | cytosol | 3.1.4.46 | Aeromonas_hydrophila_AH10__.RAST.CDS.1119 or Aeromonas_hydrophila_AH10__.RAST.CDS.2953 | -
Lysophospholipase L1 (2-acylglycerophosphoethanolamine, n-C14:0) | 1-Acyl-sn-glycero-3-phosphoethanolamine (n-C14:0) + H2O → sn-Glycero-3-phosphoethanolamine + H+ + tetradecanoate (n-C14:0) | cytosol | 3.1.1.5 | Aeromonas_hydrophila_AH10__.RAST.CDS.74 | -
Lysophospholipase L1 (2-acylglycerophosphoethanolamine, n-C14:1) | 1-Acyl-sn-glycero-3-phosphoethanolamine (n-C14:1) + H2O → sn-Glycero-3-phosphoethanolamine + H+ + tetradecenoate (n-C14:1) | cytosol | 3.1.1.5 | Aeromonas_hydrophila_AH10__.RAST.CDS.74 | -
Lysophospholipase L1 (2-acylglycerophosphoethanolamine, n-C16:0) | 1-Acyl-sn-glycero-3-phosphoethanolamine (n-C16:0) + H2O → sn-Glycero-3-phosphoethanolamine + H+ + Hexadecanoate (n-C16:0) | cytosol | 3.1.1.5 | Aeromonas_hydrophila_AH10__.RAST.CDS.74 | -
Lysophospholipase L1 (2-acylglycerophosphoethanolamine, n-C16:1) | 1-Acyl-sn-glycero-3-phosphoethanolamine (n-C16:1) + H2O → sn-Glycero-3-phosphoethanolamine + H+ + Hexadecenoate (n-C16:1) | cytosol | 3.1.1.5 | Aeromonas_hydrophila_AH10__.RAST.CDS.74 | -
Lysophospholipase L1 (2-acylglycerophosphoethanolamine, n-C18:0) | 1-Acyl-sn-glycero-3-phosphoethanolamine (n-C18:0) + H2O → sn-Glycero-3-phosphoethanolamine + H+ + octadecanoate (n-C18:0) | cytosol | 3.1.1.5 | Aeromonas_hydrophila_AH10__.RAST.CDS.74 | -
Lysophospholipase L1 (2-acylglycerophosphoethanolamine, n-C18:1) | 1-Acyl-sn-glycero-3-phosphoethanolamine (n-C18:1) + H2O → sn-Glycero-3-phosphoethanolamine + H+ + octadecenoate (n-C18:1) | cytosol | 3.1.1.5 | Aeromonas_hydrophila_AH10__.RAST.CDS.74 | -
Lysophospholipase L1 (2-acylglycerophosphoglycerol, n-C12:0) | 1-Acyl-sn-glycero-3-phosphoglycerol (n-C12:0) + H2O → laurate + Glycerophosphoglycerol + H+ | cytosol | 3.1.1.5 | Aeromonas_hydrophila_AH10__.RAST.CDS.74 | -
Glycerophosphodiester phosphodiesterase (Glycerophosphoglycerol) | Glycerophosphoglycerol + H2O → Glycerol 3-phosphate + Glycerol + H+ | cytosol | 3.1.4.46 | Aeromonas_hydrophila_AH10__.RAST.CDS.1119 or Aeromonas_hydrophila_AH10__.RAST.CDS.2953 | -
Lysophospholipase L1 (2-acylglycerophosphoglycerol, n-C14:0) | 1-Acyl-sn-glycero-3-phosphoglycerol (n-C14:0) + H2O → Glycerophosphoglycerol + H+ + tetradecanoate (n-C14:0) | cytosol | 3.1.1.5 | Aeromonas_hydrophila_AH10__.RAST.CDS.74 | -
Lysophospholipase L1 (2-acylglycerophosphoglycerol, n-C14:1) | 1-Acyl-sn-glycero-3-phosphoglycerol (n-C14:1) + H2O → Glycerophosphoglycerol + H+ + tetradecenoate (n-C14:1) | cytosol | 3.1.1.5 | Aeromonas_hydrophila_AH10__.RAST.CDS.74 | -
Lysophospholipase L1 (2-acylglycerophosphoglycerol, n-C16:0) | 1-Acyl-sn-glycero-3-phosphoglycerol (n-C16:0) + H2O → Glycerophosphoglycerol + H+ + Hexadecanoate (n-C16:0) | cytosol | 3.1.1.5 | Aeromonas_hydrophila_AH10__.RAST.CDS.74 | -
Lysophospholipase L1 (2-acylglycerophosphoglycerol, n-C16:1) | 1-Acyl-sn-glycero-3-phosphoglycerol (n-C16:1) + H2O → Glycerophosphoglycerol + H+ + Hexadecenoate (n-C16:1) | cytosol | 3.1.1.5 | Aeromonas_hydrophila_AH10__.RAST.CDS.74 | -
Lysophospholipase L1 (2-acylglycerophosphoglycerol, n-C18:0) | 1-Acyl-sn-glycero-3-phosphoglycerol (n-C18:0) + H2O → Glycerophosphoglycerol + H+ + octadecanoate (n-C18:0) | cytosol | 3.1.1.5 | Aeromonas_hydrophila_AH10__.RAST.CDS.74 | -
Lysophospholipase L1 (2-acylglycerophosphoglycerol, n-C18:1) | 1-Acyl-sn-glycero-3-phosphoglycerol (n-C18:1) + H2O → Glycerophosphoglycerol + H+ + octadecenoate (n-C18:1) | cytosol | 3.1.1.5 | Aeromonas_hydrophila_AH10__.RAST.CDS.74 | -
Lysophospholipase L2 (2-acylglycerophosphotidate, n-C12:0) | 2-dodecanoyl-sn-glycerol 3-phosphate + H2O → laurate + Glycerol 3-phosphate + 2 H+ | cytosol | 3.1.1.5 | Aeromonas_hydrophila_AH10__.RAST.CDS.74 | -
Lysophospholipase L2 (2-acylglycerophosphotidate, n-C14:0) | 2-tetradecanoyl-sn-glycerol 3-phosphate + H2O → Glycerol 3-phosphate + 2 H+ + tetradecanoate (n-C14:0) | cytosol | 3.1.1.5 | Aeromonas_hydrophila_AH10__.RAST.CDS.74 | -
Lysophospholipase L2 (2-acylglycerophosphotidate, n-C14:1) | 2-tetradec-7-enoyl-sn-glycerol 3-phosphate + H2O → Glycerol 3-phosphate + 2 H+ + tetradecenoate (n-C14:1) | cytosol | 3.1.1.5 | Aeromonas_hydrophila_AH10__.RAST.CDS.74 | -
Lysophospholipase L2 (2-acylglycerophosphotidate, n-C16:0) | 2-hexadecanoyl-sn-glycerol 3-phosphate + H2O → Glycerol 3-phosphate + 2 H+ + Hexadecanoate (n-C16:0) | cytosol | 3.1.1.5 | Aeromonas_hydrophila_AH10__.RAST.CDS.74 | -
Lysophospholipase L2 (2-acylglycerophosphotidate, n-C16:1) | 2-hexadec-9-enoyl-sn-glycerol 3-phosphate + H2O → Glycerol 3-phosphate + 2 H+ + Hexadecenoate (n-C16:1) | cytosol | 3.1.1.5 | Aeromonas_hydrophila_AH10__.RAST.CDS.74 | -
Lysophospholipase L2 (2-acylglycerophosphotidate, n-C18:0) | 2-octadecanoyl-sn-glycerol 3-phosphate + H2O → Glycerol 3-phosphate + 2 H+ + octadecanoate (n-C18:0) | cytosol | 3.1.1.5 | Aeromonas_hydrophila_AH10__.RAST.CDS.74 | -
Lysophospholipase L2 (2-acylglycerophosphotidate, n-C18:1) | 2-octadec-11-enoyl-sn-glycerol 3-phosphate + H2O → Glycerol 3-phosphate + 2 H+ + octadecenoate (n-C18:1) | cytosol | 3.1.1.5 | Aeromonas_hydrophila_AH10__.RAST.CDS.74 | -
Lysophospholipase L2 (2-acylglycerophosphoethanolamine, n-C12:0) | 2-Acyl-sn-glycero-3-phosphoethanolamine (n-C12:0) + H2O → laurate + sn-Glycero-3-phosphoethanolamine + H+ | cytosol | 3.1.1.5 | Aeromonas_hydrophila_AH10__.RAST.CDS.74 | -
Lysophospholipase L2 (2-acylglycerophosphoethanolamine, n-C14:0) | 2-Acyl-sn-glycero-3-phosphoethanolamine (n-C14:0) + H2O → sn-Glycero-3-phosphoethanolamine + H+ + tetradecanoate (n-C14:0) | cytosol | 3.1.1.5 | Aeromonas_hydrophila_AH10__.RAST.CDS.74 | -
Lysophospholipase L2 (2-acylglycerophosphoethanolamine, n-C14:1) | 2-Acyl-sn-glycero-3-phosphoethanolamine (n-C14:1) + H2O → sn-Glycero-3-phosphoethanolamine + H+ + tetradecenoate (n-C14:1) | cytosol | 3.1.1.5 | Aeromonas_hydrophila_AH10__.RAST.CDS.74 | -
Lysophospholipase L2 (2-acylglycerophosphoethanolamine, n-C16:0) | 2-Acyl-sn-glycero-3-phosphoethanolamine (n-C16:0) + H2O → sn-Glycero-3-phosphoethanolamine + H+ + Hexadecanoate (n-C16:0) | cytosol | 3.1.1.5 | Aeromonas_hydrophila_AH10__.RAST.CDS.74 | -
Lysophospholipase L2 (2-acylglycerophosphoethanolamine, n-C16:1) | 2-Acyl-sn-glycero-3-phosphoethanolamine (n-C16:1) + H2O → sn-Glycero-3-phosphoethanolamine + H+ + Hexadecenoate (n-C16:1) | cytosol | 3.1.1.5 | Aeromonas_hydrophila_AH10__.RAST.CDS.74 | -
Lysophospholipase L2 (2-acylglycerophosphoethanolamine, n-C18:0) | 2-Acyl-sn-glycero-3-phosphoethanolamine (n-C18:0) + H2O → sn-Glycero-3-phosphoethanolamine + H+ + octadecanoate (n-C18:0) | cytosol | 3.1.1.5 | Aeromonas_hydrophila_AH10__.RAST.CDS.74 | -
Lysophospholipase L2 (2-acylglycerophosphoethanolamine, n-C18:1) | 2-Acyl-sn-glycero-3-phosphoethanolamine (n-C18:1) + H2O → sn-Glycero-3-phosphoethanolamine + H+ + octadecenoate (n-C18:1) | cytosol | 3.1.1.5 | Aeromonas_hydrophila_AH10__.RAST.CDS.74 | -
Lysophospholipase L2 (2-acylglycerophosphoglycerol, n-C12:0) | 2-Acyl-sn-glycero-3-phosphoglycerol (n-C12:0) + H2O → laurate + Glycerophosphoglycerol + H+ | cytosol | 3.1.1.5 | Aeromonas_hydrophila_AH10__.RAST.CDS.74 | -
Lysophospholipase L2 (2-acylglycerophosphoglycerol, n-C14:0) | 2-Acyl-sn-glycero-3-phosphoglycerol (n-C14:0) + H2O → Glycerophosphoglycerol + H+ + tetradecanoate (n-C14:0) | cytosol | 3.1.1.5 | Aeromonas_hydrophila_AH10__.RAST.CDS.74 | -
Lysophospholipase L2 (2-acylglycerophosphoglycerol, n-C14:1) | 2-Acyl-sn-glycero-3-phosphoglycerol (n-C14:1) + H2O → Glycerophosphoglycerol + H+ + tetradecenoate (n-C14:1) | cytosol | 3.1.1.5 | Aeromonas_hydrophila_AH10__.RAST.CDS.74 | -
Lysophospholipase L2 (2-acylglycerophosphoglycerol, n-C16:0) | 2-Acyl-sn-glycero-3-phosphoglycerol (n-C16:0) + H2O → Glycerophosphoglycerol + H+ + Hexadecanoate (n-C16:0) | cytosol | 3.1.1.5 | Aeromonas_hydrophila_AH10__.RAST.CDS.74 | -
Lysophospholipase L2 (2-acylglycerophosphoglycerol, n-C16:1) | 2-Acyl-sn-glycero-3-phosphoglycerol (n-C16:1) + H2O → Glycerophosphoglycerol + H+ + Hexadecenoate (n-C16:1) | cytosol | 3.1.1.5 | Aeromonas_hydrophila_AH10__.RAST.CDS.74 | -
Lysophospholipase L2 (2-acylglycerophosphoglycerol, n-C18:0) | 2-Acyl-sn-glycero-3-phosphoglycerol (n-C18:0) + H2O → Glycerophosphoglycerol + H+ + octadecanoate (n-C18:0) | cytosol | 3.1.1.5 | Aeromonas_hydrophila_AH10__.RAST.CDS.74 | -
Lysophospholipase L2 (2-acylglycerophosphoglycerol, n-C18:1) | 2-Acyl-sn-glycero-3-phosphoglycerol (n-C18:1) + H2O → Glycerophosphoglycerol + H+ + octadecenoate (n-C18:1) | cytosol | 3.1.1.5 | Aeromonas_hydrophila_AH10__.RAST.CDS.74 | -

Subsystem: Glycerophospholipid metabolism